Regulon: Bostr.27895s0157 targets
Species: Boechera stricta
Database: PlantRegMap
Method: promoter motif matches that lie in conserved elements or pass the FunTFBS conservation filter

Targets with a functional binding site (FunTFBS) (13):
Bostr.11793s0038, Bostr.12302s0014, Bostr.13404s0048, Bostr.19046s0016, Bostr.19046s0031, Bostr.19424s0827, Bostr.20129s0337, Bostr.26959s0435, Bostr.28243s0044, Bostr.30275s0083, Bostr.6251s0014, Bostr.7867s0001, Bostr.7867s1085

Targets with a motif in a conserved element (71):
Bostr.19424s1069, Bostr.5763s0069, Bostr.26833s0936, Bostr.20903s0094, Bostr.26959s0087, Bostr.6251s0072, Bostr.9345s0069, Bostr.0556s0433, Bostr.26959s0267, Bostr.7867s0021, Bostr.24513s0211, Bostr.13158s0090, Bostr.19424s0964, Bostr.13158s0089, Bostr.7867s1430, Bostr.7867s0610, Bostr.26959s0268, Bostr.7867s1112, Bostr.13175s0006, Bostr.26959s0028, Bostr.12659s0153, Bostr.25993s0155, Bostr.17775s0009, Bostr.9638s0129, Bostr.15774s0045,
Bostr.0568s0415, Bostr.0556s0417, Bostr.9600s0015, Bostr.20129s0474, Bostr.18351s0004, Bostr.7128s0487, Bostr.20129s0509, Bostr.12659s0338, Bostr.2021s0018, Bostr.7867s0511, Bostr.0568s0543, Bostr.12302s0141, Bostr.7903s0024, Bostr.13129s0374, Bostr.8819s0095, Bostr.7867s0623, Bostr.18473s0253, Bostr.7867s0625, Bostr.9345s0068, Bostr.25463s0067, Bostr.20903s0095, Bostr.23794s0376, Bostr.20129s0302, Bostr.7867s1409, Bostr.26833s0761,
Bostr.3288s0009, Bostr.30275s0055, Bostr.2128s0088, Bostr.15774s0044, Bostr.0568s0329, Bostr.20910s0004, Bostr.13129s0375, Bostr.7867s0740, Bostr.25219s0371, Bostr.20129s0508, Bostr.10371s0003, Bostr.7867s1259, Bostr.0568s0129, Bostr.25219s0264, Bostr.13129s0317, Bostr.5022s0027, Bostr.7867s1260, Bostr.9638s0130, Bostr.25219s0033, Bostr.2021s0132, Bostr.11793s0014
